A KEGG organism pathway
Organism: Tessaracoccus defluvii (Prokaryotes > Bacteria > Actinomycetota > Tessaracoccus)
The steps and any description are KEGG's general ones. This genome's genes are matched to them by orthology.

## Reactions
  L-Aspartate => 4-Phospho-L-aspartate. ATP + L-Aspartate <=> ADP + 4-Phospho-L-aspartate (R00480, EC 2.7.2.4). Catalysed by aspartate kinase: H9L22_12435.
  Sulfate => Adenylyl sulfate. ATP + Sulfate <=> Diphosphate + Adenylyl sulfate (R00529, EC 2.7.7.4). Catalysed by sulfate adenylyltransferase subunit 1: H9L22_00605; sulfate adenylyltransferase subunit 2: cysD (H9L22_00610).
  Pyruvate + L-Aspartate 4-semialdehyde => (2S,4S)-4-Hydroxy-2,3,4,5-tetrahydrodipicolinate. L-Aspartate 4-semialdehyde + Pyruvate <=> (2S,4S)-4-Hydroxy-2,3,4,5-tetrahydrodipicolinate + H2O (R10147, EC 4.3.3.7). Catalysed by 4-hydroxy-tetrahydrodipicolinate synthase: dapA (H9L22_09255), H9L22_13610.
  (2S,4S)-4-Hydroxy-2,3,4,5-tetrahydrodipicolinate => 2,3,4,5-Tetrahydrodipicolinate. 2,3,4,5-Tetrahydrodipicolinate + NAD+ + H2O <=> (2S,4S)-4-Hydroxy-2,3,4,5-tetrahydrodipicolinate + NADH + H+ (R04198, EC 1.17.1.8). Catalysed by 4-hydroxy-tetrahydrodipicolinate reductase: H9L22_03695.
  (2S,4S)-4-Hydroxy-2,3,4,5-tetrahydrodipicolinate => 2,3,4,5-Tetrahydrodipicolinate. 2,3,4,5-Tetrahydrodipicolinate + NADP+ + H2O <=> (2S,4S)-4-Hydroxy-2,3,4,5-tetrahydrodipicolinate + NADPH + H+ (R04199, EC 1.17.1.8). Catalysed by 4-hydroxy-tetrahydrodipicolinate reductase: H9L22_03695.

## Other genes on the map
  H9L22_18095: aspartate-semialdehyde dehydrogenase [K00133; EC 1.2.1.11]

Name of this pathway: Monobactam biosynthesis - Tessaracoccus defluvii
KEGG pathway tdf00261
Class: Metabolism > Biosynthesis of other secondary metabolites
